L-threonine biosynthesis in Actinomadura spongiicola

Class: Amino-acid biosynthesis. Proteins placed by automatic annotation (unreviewed entries).

Sub-pathway: L-threonine from L-aspartate
Step 1 of 5: aspartate kinase (EC 2.7.2.4). Genes: D0T12_18920 (A0A372GGD1), D0T12_01875 (A0A372GNP4)
  L-aspartate + ATP = 4-phospho-L-aspartate + ADP [RHEA:23776]
Step 2 of 5: aspartate-semialdehyde dehydrogenase (EC 1.2.1.11). Genes: asd (D0T12_05000, A0A372GKU1)
  L-aspartate 4-semialdehyde + phosphate + NADP(+) = 4-phospho-L-aspartate + NADPH + H(+) [RHEA:24284]
Step 3 of 5: homoserine dehydrogenase (EC 1.1.1.3). Genes: D0T12_29945 (A0A372G976)
  L-homoserine + NAD(+) = L-aspartate 4-semialdehyde + NADH + H(+) [RHEA:15757]
  L-homoserine + NADP(+) = L-aspartate 4-semialdehyde + NADPH + H(+) [RHEA:15761]
Step 4 of 5: homoserine kinase (EC 2.7.1.39). Genes: thrB (D0T12_29935, A0A372G956)
  L-homoserine + ATP = O-phospho-L-homoserine + ADP + H(+) [RHEA:13985]
Step 5 of 5: threonine synthase (EC 4.2.3.1). Genes: D0T12_29940 (A0A372G9V9)
  O-phospho-L-homoserine + H2O = L-threonine + phosphate [RHEA:10840]
